L-proline degradation into L-glutamate in Anopheles culicifacies

Class: Amino-acid degradation. Proteins placed by automatic annotation (unreviewed entries).

Sub-pathway: L-glutamate from L-proline
Step 2 of 2: L-glutamate gamma-semialdehyde dehydrogenase (EC 1.2.1.88). Genes: ACUA005581 (A0A182LZA6)
  L-glutamate 5-semialdehyde + NAD(+) + H2O = L-glutamate + NADH + 2 H(+) [RHEA:30235]
